Biotin biosynthesis in Pseudomonas cavernicola

Class: Cofactor biosynthesis. Proteins placed by automatic annotation (unreviewed entries).

Sub-pathway: 7,8-diaminononanoate from 8-amino-7-oxononanoate (SAM route)
Step 1 of 1: adenosylmethionine--8-amino-7-oxononanoate transaminase (EC 2.6.1.62). Genes: bioA (D3879_03940, A0A418XJ12)
  (8S)-8-amino-7-oxononanoate + S-adenosyl-L-methionine = S-adenosyl-4-methylsulfanyl-2-oxobutanoate + (7R,8S)-7,8-diammoniononanoate [RHEA:16861]

Sub-pathway: biotin from 7,8-diaminononanoate
Step 1 of 2: dethiobiotin synthase (EC 6.3.3.3). Genes: bioD (D3879_03230, A0A418XIM7)
  (7R,8S)-7,8-diammoniononanoate + CO2 + ATP = (4R,5S)-dethiobiotin + ADP + phosphate + 3 H(+) [RHEA:15805]
Step 2 of 2: biotin synthase (EC 2.8.1.6). Genes: bioB (D3879_03250, A0A418XIL8)
  (4R,5S)-dethiobiotin + (sulfur carrier)-SH + 2 reduced [2Fe-2S]-[ferredoxin] + 2 S-adenosyl-L-methionine = (sulfur carrier)-H + biotin + 2 5'-deoxyadenosine + 2 L-methionine + 2 oxidized [2Fe-2S]-[ferredoxin] [RHEA:22060]

Not placed at a step:
Member: malonyl-[acyl-carrier protein] O-methyltransferase (EC 2.1.1.197). Genes: bioC (D3879_03235, A0A418XIR3)
  malonyl-[ACP] + S-adenosyl-L-methionine = malonyl-[ACP] methyl ester + S-adenosyl-L-homocysteine [RHEA:17105]
Member: 8-amino-7-oxononanoate synthase (EC 2.3.1.47). Genes: bioF (D3879_03245, A0A418XIR1)
  6-carboxyhexanoyl-[ACP] + L-alanine + H(+) = (8S)-8-amino-7-oxononanoate + holo-[ACP] + CO2 [RHEA:42288]
